Organism: Vaccinium macrocarpon
Source: MapMan bin assignment (PLAZA 5.0)

Genes assigned to this bin (2):
- vmacro06919
- vmacro06915

MapMan bin: RNA biosynthesis > RNA polymerase II-dependent transcription > transcription co-activation > MEDIATOR complex > regulatory kinase module > component MED13
Identifier: 15.3.4.4.4.2
Parent bin: RNA biosynthesis > RNA polymerase II-dependent transcription > transcription co-activation > MEDIATOR complex > regulatory kinase module
